One subsystem of EMBL GEMs Colwellia aestuarii KCTC 12480, a genome-scale metabolic model of Colwellia aestuarii KCTC 12480: 15 reactions and 11 genes.
The model file names no subsystems; reactions are grouped by the subsystem or pathway that their identifiers have in BiGG, VMH, KEGG or MetaCyc, so a group may be only a fragment of its pathway.

- S-Adenosyl-L-homocysteine + H2O <=> Adenosine + L-Homocysteine in the cytosol. Adenosylhomocysteinase (EC 3.3.1.1), no gene assigned.
- 5-Methyltetrahydrofolate + L-Homocysteine => H+ + L-Methionine + 5,6,7,8-Tetrahydrofolate in the cytosol. Methionine synthase (EC 2.1.1.13), encoded by WP_077285259.1.
- ATP + H2O + L-Methionine => S-Adenosyl-L-methionine + Phosphate + Diphosphate in the cytosol. Methionine adenosyltransferase (EC 2.5.1.6), encoded by WP_077288095.1.
- H2O + L-Methionine => 2-Oxobutanoate + Ammonium + Methanethiol in the cytosol. Methionine g lyase (EC 4.4.1.11), encoded by WP_077288091.1.
- Hydrogen peroxide + L-Methionine => H2O + L-Methionine Sulfoxide in the cytosol. Methionine oxidation (spontaneous), spontaneous (no gene).
- L-Methionine Sulfoxide + Reduced thioredoxin => H2O + L-Methionine + Oxidized thioredoxin in the cytosol. L-methionine-S-oxide reductase (EC 1.8.4.14), encoded by WP_077285500.1 or WP_077288222.1 or WP_077288223.1.
- Hydrogen peroxide + L-Methionine => H2O + L-methionine-R-sulfoxide in the cytosol. Methionine oxidation 2 (spontaneous), spontaneous (no gene).
- L-methionine-R-sulfoxide + Reduced thioredoxin => H2O + L-Methionine + Oxidized thioredoxin in the cytosol. L-methionine-R-sulfoxide reductase (EC 1.8.4.14), encoded by WP_077288222.1.
- 5-Methyltetrahydrofolate + L-Homocysteine => L-Methionine + 5,6,7,8-Tetrahydrofolate in the cytosol. METS (EC 2.1.1.13), encoded by WP_077285259.1.
- S-Adenosyl-L-homocysteine + H2O => Adenine + S-Ribosyl-L-homocysteine in the cytosol. S-adenosylhomocysteine nucleosidase (EC 3.2.2.9), encoded by WP_077284035.1.
- Acetyl-CoA + L-Homoserine <=> CoA + O Acetyl L homoserine in the cytosol. Homoserine O trans acetylase (EC 2.3.1.31), encoded by WP_077285260.1.
- Hydrogen sulfide + O Acetyl L homoserine => Acetate + H+ + L-Homocysteine in the cytosol. O acetylhomoserine  thiol  lyase (EC 2.5.1.49), encoded by WP_077286703.1.
- L-Homoserine + Succinyl-CoA => CoA + O-Succinyl-L-homoserine in the cytosol. Homoserine O-succinyltransferase (EC 2.3.1.46), encoded by WP_077285260.1.
- L-Cysteine + O-Succinyl-L-homoserine => L-Cystathionine + H+ + Succinate in the cytosol. O-succinylhomoserine lyase (L-cysteine) (EC 2.5.1.48), encoded by WP_077287299.1.
- L-Cystathionine + H2O => L-Homocysteine + Ammonium + Pyruvate in the cytosol. Cystathionine b-lyase (EC 4.4.1.8), encoded by WP_077286010.1.

Genes: WP_077284035.1, WP_077286703.1, WP_077286010.1, WP_077285260.1, WP_077288095.1, WP_077288091.1, WP_077285259.1, WP_077285500.1, WP_077288222.1, WP_077288223.1, WP_077287299.1

Subsystem: Methionine Metabolism